Iron-sulfur cluster biosynthesis in Mucilaginibacter mali

Class: Cofactor biosynthesis. Proteins placed by automatic annotation (unreviewed entries).

Member: cysteine desulfurase (EC 2.8.1.7). Genes: iscS (HQ865_14325, A0A7D4TPQ4)
  (sulfur carrier)-H + L-cysteine = (sulfur carrier)-SH + L-alanine [RHEA:43892]
